Transport, Inner Membrane in Acinetobacter bouvetii DSM 14964 CIP 107468 (part 1 of 2)
Subsystem of EMBL GEMs Acinetobacter bouvetii DSM 14964 CIP 107468, a genome-scale metabolic model of Acinetobacter bouvetii DSM 14964 CIP 107468. It holds 191 reactions and 75 genes.
The model file names no subsystems; reactions are grouped by the subsystem or pathway that their identifiers have in BiGG, VMH, KEGG or MetaCyc, so a group may be only a fragment of its pathway.

1. 1,2 diacylglycerol transport via flipping (periplasm to cytoplasm, n-C14:0)
   1,2-Diacyl-sn-glycerol (ditetradecanoyl, n-C14:0) [periplasm] -> 1,2-Diacyl-sn-glycerol (ditetradecanoyl, n-C14:0) [cytosol]

2. 1,2 diacylglycerol transport via flipping (periplasm to cytoplasm, n-C14:1)
   1,2-Diacyl-sn-glycerol (ditetradec-7-enoyl, n-C14:1) [periplasm] -> 1,2-Diacyl-sn-glycerol (ditetradec-7-enoyl, n-C14:1) [cytosol]

3. 1,2 diacylglycerol transport via flipping (periplasm to cytoplasm, n-C16:1)
   1,2-Diacyl-sn-glycerol (dihexadec-9-enoyl, n-C16:1) [periplasm] -> 1,2-Diacyl-sn-glycerol (dihexadec-9-enoyl, n-C16:1) [cytosol]

4. 1,2 diacylglycerol transport via flipping (periplasm to cytoplasm, n-C18:1)
   1,2-Diacyl-sn-glycerol (dioctadec-11-enoyl, n-C18:1) [periplasm] -> 1,2-Diacyl-sn-glycerol (dioctadec-11-enoyl, n-C18:1) [cytosol]

5. (R)-Propane-1,2-diol facilitated transport (periplasm)
   (R)-Propane-1,2-diol [periplasm] <-> (R)-Propane-1,2-diol [cytosol]

6. (S)-Propane-1,2-diol facilitated transport (periplasm)
   (S)-Propane-1,2-diol [periplasm] <-> (S)-Propane-1,2-diol [cytosol]

7. 2-Acyl-sn-glycero-3-phosphoethanolamine (n-C12:0) transporter via facilitated diffusion (periplasm)
   2-Acyl-sn-glycero-3-phosphoethanolamine (n-C12:0) [periplasm] -> 2-Acyl-sn-glycero-3-phosphoethanolamine (n-C12:0) [cytosol]

8. 2-Acyl-sn-glycero-3-phosphoethanolamine (n-C14:0) transporter via facilitated diffusion (periplasm)
   2-Acyl-sn-glycero-3-phosphoethanolamine (n-C14:0) [periplasm] -> 2-Acyl-sn-glycero-3-phosphoethanolamine (n-C14:0) [cytosol]

9. 2-Acyl-sn-glycero-3-phosphoethanolamine (n-C14:1) transporter via facilitated diffusion (periplasm)
   2-Acyl-sn-glycero-3-phosphoethanolamine (n-C14:1) [periplasm] -> 2-Acyl-sn-glycero-3-phosphoethanolamine (n-C14:1) [cytosol]

10. 2-Acyl-sn-glycero-3-phosphoethanolamine (n-C16:0) transporter via facilitated diffusion (periplasm)
   2-Acyl-sn-glycero-3-phosphoethanolamine (n-C16:0) [periplasm] -> 2-Acyl-sn-glycero-3-phosphoethanolamine (n-C16:0) [cytosol]

11. 2-Acyl-sn-glycero-3-phosphoethanolamine (n-C16:1) transporter via facilitated diffusion (periplasm)
   2-Acyl-sn-glycero-3-phosphoethanolamine (n-C16:1) [periplasm] -> 2-Acyl-sn-glycero-3-phosphoethanolamine (n-C16:1) [cytosol]

12. 2-Acyl-sn-glycero-3-phosphoethanolamine (n-C18:0) transporter via facilitated diffusion (periplasm)
   2-Acyl-sn-glycero-3-phosphoethanolamine (n-C18:0) [periplasm] -> 2-Acyl-sn-glycero-3-phosphoethanolamine (n-C18:0) [cytosol]

13. 2-Acyl-sn-glycero-3-phosphoethanolamine (n-C18:1) transporter via facilitated diffusion (periplasm)
   2-Acyl-sn-glycero-3-phosphoethanolamine (n-C18:1) [periplasm] -> 2-Acyl-sn-glycero-3-phosphoethanolamine (n-C18:1) [cytosol]

14. 2-Acyl-sn-glycero-3-phosphoglycerol (n-C12:0) transporter via facilitated diffusion (periplasm)
   2-Acyl-sn-glycero-3-phosphoglycerol (n-C12:0) [periplasm] -> 2-Acyl-sn-glycero-3-phosphoglycerol (n-C12:0) [cytosol]

15. 2-Acyl-sn-glycero-3-phosphoglycerol (n-C14:0) transporter via facilitated diffusion (periplasm)
   2-Acyl-sn-glycero-3-phosphoglycerol (n-C14:0) [periplasm] -> 2-Acyl-sn-glycero-3-phosphoglycerol (n-C14:0) [cytosol]

16. 2-Acyl-sn-glycero-3-phosphoglycerol (n-C14:1) transporter via facilitated diffusion (periplasm)
   2-Acyl-sn-glycero-3-phosphoglycerol (n-C14:1) [periplasm] -> 2-Acyl-sn-glycero-3-phosphoglycerol (n-C14:1) [cytosol]

17. 2-Acyl-sn-glycero-3-phosphoglycerol (n-C16:0) transporter via facilitated diffusion (periplasm)
   2-Acyl-sn-glycero-3-phosphoglycerol (n-C16:0) [periplasm] -> 2-Acyl-sn-glycero-3-phosphoglycerol (n-C16:0) [cytosol]

18. 2-Acyl-sn-glycero-3-phosphoglycerol (n-C16:1) transporter via facilitated diffusion (periplasm)
   2-Acyl-sn-glycero-3-phosphoglycerol (n-C16:1) [periplasm] -> 2-Acyl-sn-glycero-3-phosphoglycerol (n-C16:1) [cytosol]

19. 2-Acyl-sn-glycero-3-phosphoglycerol (n-C18:0) transporter via facilitated diffusion (periplasm)
   2-Acyl-sn-glycero-3-phosphoglycerol (n-C18:0) [periplasm] -> 2-Acyl-sn-glycero-3-phosphoglycerol (n-C18:0) [cytosol]

20. 2-Acyl-sn-glycero-3-phosphoglycerol (n-C18:1) transporter via facilitated diffusion (periplasm)
   2-Acyl-sn-glycero-3-phosphoglycerol (n-C18:1) [periplasm] -> 2-Acyl-sn-glycero-3-phosphoglycerol (n-C18:1) [cytosol]

21. 3,4DHBZ1t LPAREN pp RPAREN
   H+ [periplasm] + 3,4-Dihydroxybenzoate [periplasm] <-> H+ [cytosol] + 3,4-Dihydroxybenzoate [cytosol]
   Genes: WP_005011160.1

22. 4 hydroxyphenylacetate transport in via proton symport periplasm
   H+ [periplasm] + 4-Hydroxyphenylacetate [periplasm] -> H+ [cytosol] + 4-Hydroxyphenylacetate [cytosol]
   Genes: WP_005010787.1 or WP_005011098.1

23. 4-hydroxy-L-threonine transport
   H+ [periplasm] + 4-Hydroxy-L-threonine [periplasm] <-> 4-Hydroxy-L-threonine [cytosol] + H+ [cytosol]

24. 5-Dehydro-D-gluconate transport via proton symport, reversible (periplasm)
   5-Dehydro-D-gluconate [periplasm] + H+ [periplasm] <-> 5-Dehydro-D-gluconate [cytosol] + H+ [cytosol]

25. Acetaldehyde reversible transport (periplasm)
   Acetaldehyde [periplasm] <-> Acetaldehyde [cytosol]
   Genes: none (spontaneous)

26. O-Acetyl-L-serine export via facilitated transport
   O-Acetyl-L-serine [cytosol] -> O-Acetyl-L-serine [periplasm]
   Genes: WP_005008037.1 or WP_005008628.1 or WP_005010687.1

27. Acetate reversible transport via proton symport (periplasm)
   Acetate [periplasm] + H+ [periplasm] <-> Acetate [cytosol] + H+ [cytosol]
   Genes: WP_005010993.1

28. Na+/Acetate symport (periplasm)
   Acetate [periplasm] + Sodium [periplasm] <-> Acetate [cytosol] + Sodium [cytosol]
   Genes: WP_005006806.1

29. Adenine transport via proton symport (reversible) (periplasm)
   Adenine [periplasm] + H+ [periplasm] <-> Adenine [cytosol] + H+ [cytosol]
   Genes: WP_005007834.1 or WP_005010972.1

30. 2-oxoglutarate reversible transport via symport (periplasm)
   2-Oxoglutarate [periplasm] + H+ [periplasm] <-> 2-Oxoglutarate [cytosol] + H+ [cytosol]
   Genes: WP_018572421.1

31. L-alanine transport in via proton symport (periplasm)
   L-Alanine [periplasm] + H+ [periplasm] -> L-Alanine [cytosol] + H+ [cytosol]
   Genes: WP_005008562.1

32. L-arabinose transport via proton antiport (periplasm)
   L-Arabinose [cytosol] + H+ [periplasm] -> H+ [cytosol] + L-Arabinose [periplasm]
   Genes: WP_005006513.1

33. L-asparagine transport via ABC system (periplasm)
   ATP [cytosol] + H2O [cytosol] + L-Asparagine [periplasm] -> ADP [cytosol] + L-Asparagine [cytosol] + H+ [cytosol] + Phosphate [cytosol]

34. Arsenite transporter via sodium antiport (periplasm)
   Arsenite [cytosol] + Sodium [periplasm] -> Sodium [cytosol] + Arsenite [periplasm]
   Genes: WP_005011045.1

35. L-aspartate transport via ABC system (periplasm), EC 3.6.3.21
   ATP [cytosol] + H2O [cytosol] + L-Aspartate [periplasm] -> ADP [cytosol] + L-Aspartate [cytosol] + H+ [cytosol] + Phosphate [cytosol]
   Genes: WP_005011565.1 and WP_005011567.1 and WP_005011568.1 and WP_005011571.1

36. Aspartate transport via proton symport (2 H) (periplasm)
   L-Aspartate [periplasm] + 2 H+ [periplasm] -> L-Aspartate [cytosol] + 2 H+ [cytosol]
   Genes: WP_005010993.1

37. L-aspartate transport in via proton symport (periplasm)
   L-Aspartate [periplasm] + H+ [periplasm] -> L-Aspartate [cytosol] + H+ [cytosol]
   Genes: WP_005008605.1

38. Beta-alanine transport in via proton symport (periplasm)
   Beta-Alanine [periplasm] + H+ [periplasm] -> Beta-Alanine [cytosol] + H+ [cytosol]
   Genes: WP_005008562.1

39. Butanol transport via proton symport (periplasm)
   H+ [periplasm] + Butanol [periplasm] <-> H+ [cytosol] + Butanol [cytosol]

40. Butanesulfonate transport via ABC system (periplasm)
   ATP [cytosol] + H2O [cytosol] + Butanesulfonate [periplasm] -> ADP [cytosol] + Butanesulfonate [cytosol] + H+ [cytosol] + Phosphate [cytosol]
   Genes: WP_005006559.1 and WP_005006561.1 and WP_005006565.1

41. Butyrate transport via proton symport, reversible (periplasm)
   Butyrate (n-C4:0) [periplasm] + H+ [periplasm] <-> Butyrate (n-C4:0) [cytosol] + H+ [cytosol]

42. Benzoate transport in via proton symport (periplasm)
   H+ [periplasm] + Benzoate [periplasm] -> H+ [cytosol] + Benzoate [cytosol]
   Genes: WP_005009841.1 or WP_005010993.1

43. Calcium transport via ABC system (periplasm), EC 3.6.3.8
   ATP [cytosol] + H2O [cytosol] + Calcium [periplasm] -> ADP [cytosol] + Calcium [cytosol] + H+ [cytosol] + Phosphate [cytosol]

44. Choline transport via proton symport (periplasm)
   Choline [periplasm] + H+ [periplasm] -> Choline [cytosol] + H+ [cytosol]
   Genes: WP_005009642.1

45. Chitobiose transport via PEP:Pyr PTS (periplasm)
   Phosphoenolpyruvate [cytosol] + N,N'-diacetylchitobiose [periplasm] -> Diacetylchitobiose-6-phosphate [cytosol] + Pyruvate [cytosol]
   Genes: WP_005007207.1

46. Pyruvate reversible transport via proton symport (periplasm)
   H+ [periplasm] + Pyruvate [periplasm] <-> H+ [cytosol] + Pyruvate [cytosol]

47. CITt kt
   Citrate [periplasm] + H+ [periplasm] -> Citrate [cytosol] + H+ [cytosol]
   Genes: WP_005011374.1

48. CO2 transporter via diffusion (periplasm)
   CO2 [periplasm] <-> CO2 [cytosol]
   Genes: none (spontaneous)

49. D-carnitine transport via ABC system (periplasm)
   ATP [cytosol] + H2O [cytosol] + D-Carnitine [periplasm] -> ADP [cytosol] + D-Carnitine [cytosol] + H+ [cytosol] + Phosphate [cytosol]

50. D-carnitine outward transport (H+ antiport)
   D-Carnitine [periplasm] + H+ [periplasm] <-> D-Carnitine [cytosol] + H+ [cytosol]
   Genes: WP_005008131.1

51. L-carnitine outward transport (H+ antiport)
   L-Carnitine [periplasm] + H+ [periplasm] <-> L-Carnitine [cytosol] + H+ [cytosol]
   Genes: WP_005008131.1

52. Chromate transport via ABC system (periplasm)
   ATP [cytosol] + H2O [cytosol] + Chromate [periplasm] -> ADP [cytosol] + H+ [cytosol] + Phosphate [cytosol] + Chromate [cytosol]
   Genes: WP_005008732.1 and WP_005008735.1 and WP_005008737.1 and WP_005013231.1

53. Crotonobetaine transport via ABC system (periplasm)
   ATP [cytosol] + H2O [cytosol] + Crotonobetaine [periplasm] -> ADP [cytosol] + Crotonobetaine [cytosol] + H+ [cytosol] + Phosphate [cytosol]

54. Cronobetaine outward transport (H+ antiport)
   Crotonobetaine [periplasm] + H+ [periplasm] <-> Crotonobetaine [cytosol] + H+ [cytosol]
   Genes: WP_005008131.1

55. L-cysteine export via facilitated transport
   L-Cysteine [cytosol] -> L-Cysteine [periplasm]
   Genes: WP_005008037.1 or WP_005008628.1 or WP_005010687.1

56. Cytidine transport in via proton symport (periplasm)
   Cytidine [periplasm] + H+ [periplasm] <-> Cytidine [cytosol] + H+ [cytosol]

57. D-alanine transport in via proton symport (periplasm)
   D-Alanine [periplasm] + H+ [periplasm] -> D-Alanine [cytosol] + H+ [cytosol]
   Genes: WP_005008562.1

58. D-arabinose transport via proton antiport (periplasm)
   H+ [periplasm] + D Arabinose [cytosol] -> H+ [cytosol] + D Arabinose [periplasm]
   Genes: WP_005006513.1

59. D-lactate transport via proton symport (periplasm)
   H+ [periplasm] + D-Lactate [periplasm] <-> H+ [cytosol] + D-Lactate [cytosol]
   Genes: WP_005008471.1

60. D-serine transport in via proton symport (periplasm)
   H+ [periplasm] + D-Serine [periplasm] -> H+ [cytosol] + D-Serine [cytosol]
   Genes: WP_005008562.1

61. Ethanesulfonate transport via ABC system (periplasm)
   ATP [cytosol] + H2O [cytosol] + Ethanesulfonate [periplasm] -> ADP [cytosol] + Ethanesulfonate [cytosol] + H+ [cytosol] + Phosphate [cytosol]
   Genes: (WP_005006559.1 and WP_005006561.1 and WP_005006565.1) or (WP_005006559.1 and WP_005006561.1 and WP_005006567.1)

62. Ethanol reversible transport via diffusion (periplasm)
   Ethanol [periplasm] <-> Ethanol [cytosol]
   Genes: none (spontaneous)

63. Fatty-acid--CoA ligase (isobutanoate transport via vectoral Co-A coupling)
   ATP [cytosol] + CoA [cytosol] + H+ [periplasm] + Isobutyrate [periplasm] -> AMP [cytosol] + H+ [cytosol] + Diphosphate [cytosol] + Isobutyryl-CoA [cytosol]

64. Formaldehyde transport via diffusion (periplasm)
   Formaldehyde [periplasm] <-> Formaldehyde [cytosol]
   Genes: none (spontaneous)

65. Iron (II) transport via ABC system (GTP) (periplasm)
   GTP [cytosol] + H2O [cytosol] + Fe2+ [periplasm] -> Fe2+ [cytosol] + GDP [cytosol] + H+ [cytosol] + Phosphate [cytosol]
   Genes: WP_005008769.1

66. Iron (III) transport via ABC system (GTP) (periplasm)
   GTP [cytosol] + H2O [cytosol] + Fe3+ [periplasm] -> Fe3+ [cytosol] + GDP [cytosol] + H+ [cytosol] + Phosphate [cytosol]
   Genes: WP_005008769.1

67. Enterochelin transport2 via ABC system periplasm
   ATP [cytosol] + Enterochelin [cytosol] + H2O [cytosol] -> ADP [cytosol] + H+ [cytosol] + Phosphate [cytosol] + Enterochelin [periplasm]
   Genes: WP_005010841.1

68. Enterochelin transport (secretion)
   Enterochelin [cytosol] + H+ [periplasm] -> H+ [cytosol] + Enterochelin [periplasm]
   Genes: WP_005007536.1

69. Formamide transport
   Formamide [cytosol] <-> Formamide [periplasm]

70. Fumarate transport via proton symport (2 H) (periplasm)
   Fumarate [periplasm] + 2 H+ [periplasm] -> Fumarate [cytosol] + 2 H+ [cytosol]
   Genes: WP_005010993.1

71. Sn-glycerol-3-phosphoethanolamine transport via ABC system (periplasm)
   ATP [cytosol] + H2O [cytosol] + Sn-Glycero-3-phosphoethanolamine [periplasm] -> ADP [cytosol] + Sn-Glycero-3-phosphoethanolamine [cytosol] + H+ [cytosol] + Phosphate [cytosol]

72. Sn-glycerol-3-phosphoglycerol transport via ABC system (periplasm)
   ATP [cytosol] + H2O [cytosol] + Glycerophosphoglycerol [periplasm] -> ADP [cytosol] + Glycerophosphoglycerol [cytosol] + H+ [cytosol] + Phosphate [cytosol]

73. Sn-glycerol-3-phosphoserine transport via ABC system (periplasm)
   ATP [cytosol] + H2O [cytosol] + Glycerophosphoserine [periplasm] -> ADP [cytosol] + Glycerophosphoserine [cytosol] + H+ [cytosol] + Phosphate [cytosol]

74. Glucose-6-phosphate transport via phosphate antiport (periplasm)
   2 Phosphate [cytosol] + D-Glucose 6-phosphate [periplasm] -> D-Glucose 6-phosphate [cytosol] + 2 Phosphate [periplasm]

75. D-galacturonate transport via proton symport, reversible (periplasm)
   D-Galacturonate [periplasm] + H+ [periplasm] <-> D-Galacturonate [cytosol] + H+ [cytosol]
   Genes: WP_005011119.1

76. D-glucuronate transport via proton symport, reversible (periplasm)
   D-Glucuronate [periplasm] + H+ [periplasm] <-> D-Glucuronate [cytosol] + H+ [cytosol]
   Genes: WP_005011119.1

77. L-glutamate transport via ABC system (periplasm), EC 3.6.3.21
   ATP [cytosol] + H2O [cytosol] + L-Glutamate [periplasm] -> ADP [cytosol] + L-Glutamate [cytosol] + H+ [cytosol] + Phosphate [cytosol]
   Genes: WP_005011565.1 and WP_005011567.1 and WP_005011568.1 and WP_005011571.1

78. 4-aminobutyrate/glutamate antiport (periplasm)
   4-Aminobutanoate [cytosol] + L-Glutamate [periplasm] <-> L-Glutamate [cytosol] + 4-Aminobutanoate [periplasm]

79. L-glutamate transport via proton symport, reversible (periplasm)
   L-Glutamate [periplasm] + H+ [periplasm] <-> L-Glutamate [cytosol] + H+ [cytosol]
   Genes: WP_005008605.1

80. Na+/glutamate symport (periplasm)
   L-Glutamate [periplasm] + Sodium [periplasm] -> L-Glutamate [cytosol] + Sodium [cytosol]
   Genes: WP_005008092.1

81. Glyceraldehyde facilitated diffusion (periplasm)
   D-Glyceraldehyde [periplasm] <-> D-Glyceraldehyde [cytosol]

82. Glycine betaine transport via proton symport (periplasm)
   Glycine betaine [periplasm] + H+ [periplasm] -> Glycine betaine [cytosol] + H+ [cytosol]

83. Sn-Glycerol 2-phosphate transport via ABC system (periplasm)
   ATP [cytosol] + H2O [cytosol] + Glycerol 2-phosphate [periplasm] -> ADP [cytosol] + Glycerol 2-phosphate [cytosol] + H+ [cytosol] + Phosphate [cytosol]

84. Glycolate transport via proton symport, reversible (periplasm)
   Glycolate [periplasm] + H+ [periplasm] <-> Glycolate [cytosol] + H+ [cytosol]
   Genes: WP_005008471.1

85. Glycolate transport via sodium symport (periplasm)
   Glycolate [periplasm] + Sodium [periplasm] -> Glycolate [cytosol] + Sodium [cytosol]
   Genes: WP_005006806.1

86. Glycerol transport via channel (periplasm)
   Glycerol [cytosol] <-> Glycerol [periplasm]
   Genes: none (spontaneous)

87. Glycine transport in via proton symport (periplasm)
   Glycine [periplasm] + H+ [periplasm] -> Glycine [cytosol] + H+ [cytosol]
   Genes: WP_005008562.1

88. Guanine transport in via proton symport (periplasm)
   Guanine [periplasm] + H+ [periplasm] -> Guanine [cytosol] + H+ [cytosol]
   Genes: WP_005007834.1

89. H2O transport via diffusion (periplasm)
   H2O [periplasm] <-> H2O [cytosol]
   Genes: none (spontaneous)

90. H2s transport (periplasm)
   Hydrogen sulfide [cytosol] -> Hydrogen sulfide [periplasm]
   Genes: none (spontaneous)

91. Hydrogen transport diffusion (periplasm)
   H2 [periplasm] <-> H2 [cytosol]
   Genes: none (spontaneous)

92. 3-hydroxycinnamic acid transport via proton symport, reversible (periplasm)
   3-hydroxycinnamic acid [periplasm] + H+ [periplasm] <-> 3-hydroxycinnamic acid [cytosol] + H+ [cytosol]
   Genes: WP_005006618.1 or WP_005010378.1

93. L-histidine reversible transport via proton symport (periplasm)
   H+ [periplasm] + L-Histidine [periplasm] <-> H+ [cytosol] + L-Histidine [cytosol]
   Genes: WP_005011690.1

94. L-homoserineserine efflux via proton symport
   L-Homoserine [cytosol] + H+ [periplasm] -> H+ [cytosol] + L-Homoserine [periplasm]
   Genes: WP_005012102.1 or WP_005013124.1

95. 3-(3-hydroxyphenyl)propionate transport via proton symport, reversible (periplasm)
   3-(3-hydroxy-phenyl)propionate [periplasm] + H+ [periplasm] <-> 3-(3-hydroxy-phenyl)propionate [cytosol] + H+ [cytosol]
   Genes: WP_005006618.1 or WP_005010378.1

96. Hypoxanthine transport (periplasm)
   Hypoxanthine [periplasm] <-> Hypoxanthine [cytosol]

97. ICITt kt
   H+ [periplasm] + Isocitrate [periplasm] <-> H+ [cytosol] + Isocitrate [cytosol]
   Genes: WP_005011374.1

98. L-isoleucine reversible transport via proton symport (periplasm)
   H+ [periplasm] + L-Isoleucine [periplasm] <-> H+ [cytosol] + L-Isoleucine [cytosol]
   Genes: WP_005009262.1

99. Indole transport via proton symport, irreversible (periplasm)
   H+ [cytosol] + Indole [cytosol] -> H+ [periplasm] + Indole [periplasm]
   Genes: WP_005011545.1 or (WP_005011545.1 and WP_005011546.1) or (WP_005011545.1 and WP_005011546.1 and WP_005013331.1)

100. Inosine transport in via proton symport (periplasm)
   H+ [periplasm] + Inosine [periplasm] <-> H+ [cytosol] + Inosine [cytosol]

101. Isethionate transport via ABC system (periplasm)
   ATP [cytosol] + H2O [cytosol] + Isethionic acid [periplasm] -> ADP [cytosol] + H+ [cytosol] + Isethionic acid [cytosol] + Phosphate [cytosol]
   Genes: (WP_005006559.1 and WP_005006561.1 and WP_005006565.1) or (WP_005006559.1 and WP_005006561.1 and WP_005006567.1)

102. KDO(2)-lipid IV A transport via ABC system (periplasm)
   ATP [cytosol] + H2O [cytosol] + KDO(2)-lipid IV(A) [cytosol] -> ADP [cytosol] + H+ [cytosol] + Phosphate [cytosol] + KDO(2)-lipid IV(A) [periplasm]
   Genes: WP_005009003.1 or WP_005009709.1

103. Lactose transport via proton aniport (periplasm)
   Lactose [cytosol] + H+ [periplasm] -> H+ [cytosol] + Lactose [periplasm]
   Genes: WP_005006513.1

104. L-leucine reversible transport via proton symport (periplasm)
   H+ [periplasm] + L-Leucine [periplasm] <-> H+ [cytosol] + L-Leucine [cytosol]
   Genes: WP_005009262.1

105. L-lactate reversible transport via proton symport (periplasm)
   H+ [periplasm] + L-Lactate [periplasm] <-> H+ [cytosol] + L-Lactate [cytosol]
   Genes: WP_005008471.1